Aminoacyl-tRNA biosynthesis - Imperialibacter sp. tig00000051
KEGG pathway imp00970
Organism: Imperialibacter sp. tig00000051 (Prokaryotes > Bacteria > Bacteroidota > Imperialibacter)
Derived from the reference map by orthology, which does not show that the pathway is active here.
Only part of this genome's gene assignments is listed here.
Class: Genetic Information Processing > Translation

Reactions:
L-Tyrosine => L-Tyrosyl-tRNA(Tyr). ATP + L-Tyrosine + tRNA(Tyr) <=> AMP + Diphosphate + L-Tyrosyl-tRNA(Tyr) (R02918, EC 6.1.1.1). Catalysed by tyrosyl-tRNA synthetase: tyrS (ACMVP2_26755).
L-Arginine => L-Arginyl-tRNA(Arg). ATP + L-Arginine + tRNA(Arg) <=> AMP + Diphosphate + L-Arginyl-tRNA(Arg) (R03646, EC 6.1.1.19). Catalysed by arginyl-tRNA synthetase: argS (ACMVP2_20395).
L-Asparagine => L-Asparaginyl-tRNA(Asn). ATP + L-Asparagine + tRNA(Asn) <=> AMP + Diphosphate + L-Asparaginyl-tRNA(Asn) (R03648, EC 6.1.1.22). Catalysed by asparaginyl-tRNA synthetase: asnS (ACMVP2_13070).
L-Asparaginyl-tRNA(Asn) => L-Aspartyl-tRNA(Asn). L-Asparaginyl-tRNA(Asn) + L-Glutamate + Orthophosphate + ADP <=> L-Aspartyl-tRNA(Asn) + L-Glutamine + ATP + H2O (R04212, EC 6.3.5.6). Catalysed by aspartyl-tRNA(Asn)/glutamyl-tRNA(Gln) amidotransferase subunit B: gatB (ACMVP2_18555); aspartyl-tRNA(Asn)/glutamyl-tRNA(Gln) amidotransferase subunit C: gatC (ACMVP2_05455).
L-Cysteine => L-Cysteinyl-tRNA(Cys). ATP + L-Cysteine + tRNA(Cys) <=> AMP + Diphosphate + L-Cysteinyl-tRNA(Cys) (R03650, EC 6.1.1.16). Catalysed by cysteinyl-tRNA synthetase: cysS (ACMVP2_13280).
L-Glutamine => Glutaminyl-tRNA. ATP + L-Glutamine + tRNA(Gln) <=> AMP + Diphosphate + Glutaminyl-tRNA (R03652, EC 6.1.1.18). Catalysed by glutaminyl-tRNA synthetase: ACMVP2_26645.
Glutaminyl-tRNA => L-Glutamyl-tRNA(Gln). Glutaminyl-tRNA + L-Glutamate + Orthophosphate + ADP <=> L-Glutamyl-tRNA(Gln) + L-Glutamine + ATP + H2O (R03905, EC 6.3.5.7). Catalysed by aspartyl-tRNA(Asn)/glutamyl-tRNA(Gln) amidotransferase subunit B: gatB; aspartyl-tRNA(Asn)/glutamyl-tRNA(Gln) amidotransferase subunit C: gatC.
L-Histidine => L-Histidyl-tRNA(His). ATP + L-Histidine + tRNA(His) <=> AMP + Diphosphate + L-Histidyl-tRNA(His) (R03655, EC 6.1.1.21). Catalysed by histidyl-tRNA synthetase: hisS (ACMVP2_04410).
L-Isoleucine => L-Isoleucyl-tRNA(Ile). ATP + L-Isoleucine + tRNA(Ile) <=> AMP + Diphosphate + L-Isoleucyl-tRNA(Ile) (R03656, EC 6.1.1.5). Catalysed by isoleucyl-tRNA synthetase: ileS (ACMVP2_09310).
L-Leucine => L-Leucyl-tRNA. ATP + L-Leucine + tRNA(Leu) <=> AMP + Diphosphate + L-Leucyl-tRNA (R03657, EC 6.1.1.4). Catalysed by leucyl-tRNA synthetase: leuS (ACMVP2_26800).
L-Lysine => L-Lysyl-tRNA. ATP + L-Lysine + tRNA(Lys) <=> AMP + Diphosphate + L-Lysyl-tRNA (R03658, EC 6.1.1.6). Catalysed by lysyl-tRNA synthetase, class II: lysS (ACMVP2_04965).
L-Methionyl-tRNA + 10-Formyltetrahydrofolate <=> Tetrahydrofolate + N-Formylmethionyl-tRNA (R03940, EC 2.1.2.9). Catalysed by methionyl-tRNA formyltransferase: fmt (ACMVP2_20275).
L-Phenylalanine => L-Phenylalanyl-tRNA(Phe). ATP + L-Phenylalanine + tRNA(Phe) <=> AMP + Diphosphate + L-Phenylalanyl-tRNA(Phe) (R03660, EC 6.1.1.20). Catalysed by phenylalanyl-tRNA synthetase alpha chain: pheS (ACMVP2_12625); phenylalanyl-tRNA synthetase beta chain: pheT (ACMVP2_14210).
L-Proline => L-Prolyl-tRNA(Pro). ATP + L-Proline + tRNA(Pro) <=> AMP + Diphosphate + L-Prolyl-tRNA(Pro) (R03661, EC 6.1.1.15). Catalysed by prolyl-tRNA synthetase: proS (ACMVP2_06620).
L-Serine => L-Seryl-tRNA(Ser). ATP + L-Serine + tRNA(Ser) <=> AMP + Diphosphate + L-Seryl-tRNA(Ser) (R03662, EC 6.1.1.11). Catalysed by seryl-tRNA synthetase: serS (ACMVP2_13540).
L-Threonine => L-Threonyl-tRNA(Thr). ATP + L-Threonine + tRNA(Thr) <=> AMP + Diphosphate + L-Threonyl-tRNA(Thr) (R03663, EC 6.1.1.3). Catalysed by threonyl-tRNA synthetase: thrS (ACMVP2_24630).
L-Tryptophan => L-Tryptophanyl-tRNA(Trp). ATP + L-Tryptophan + tRNA(Trp) <=> AMP + Diphosphate + L-Tryptophanyl-tRNA(Trp) (R03664, EC 6.1.1.2). Catalysed by tryptophanyl-tRNA synthetase: trpS (ACMVP2_21510).
L-Aspartate => L-Aspartyl-tRNA(Asp). tRNA(Asp) + L-Aspartate + ATP <=> L-Aspartyl-tRNA(Asp) + Diphosphate + AMP (R05577, EC 6.1.1.12). Catalysed by aspartyl-tRNA synthetase: aspS (ACMVP2_08465).
L-Serine => L-Seryl-tRNA(Sec). ATP + L-Serine + tRNA(Sec) <=> AMP + Diphosphate + L-Seryl-tRNA(Sec) (R08218, EC 6.1.1.11). Catalysed by seryl-tRNA synthetase: serS.

Other genes on the map:
ACMVP2_11000: tRNA-His [K14226]
ACMVP2_13335: tRNA-Phe [K14231]
ACMVP2_05320: tRNA-Trp [K14235]
